A KEGG organism pathway
Organism: Mus musculus (house mouse) (Eukaryotes > Animals > Mammals > Rodents)

[Interactions and regulation]
Hras activates Braf/Raf1/Araf.
Braf/Raf1/Araf activates Map2k1/Map2k2 by phosphorylation.
Map2k1/Map2k2 activates Mapk1/Mapk3 by phosphorylation.
Mapk1/Mapk3 activates Rps6ka5 by phosphorylation.
Fgfr3 acts indirectly on Hras/Kras/Nras.
Hras/Kras/Nras activates Braf/Raf1/Araf.
Rassf1 has lost its interaction with Hras/Kras/Nras.
Dapk2/Dapk3/Dapk1 has lost its interaction with Mapk1/Mapk3.
Cdkn2a has lost its interaction with Mdm2.
Mdm2 inhibits Trp53.
Cdkn1a has lost its interaction with the complex of Cdk4 + Ccnd1.
The complex of Cdk4 + Ccnd1 phosphorylates Rb1.
Cdkn2a has lost its interaction with the complex of Cdk4 + Ccnd1.
E2f1/E2f3/E2f2 dissociates from Rb1.
Egf activates Erbb2 and Egfr.

[Genes]
Braf (109880): serine/threonine-protein kinase B-raf [K04365; EC 2.7.11.1]
Raf1 (110157): RAF proto-oncogene serine/threonine-protein kinase isoform 1 [K04366; EC 2.7.11.1]
Araf (11836): serine/threonine-protein kinase A-Raf isoform 1 [K08845; EC 2.7.11.1]
Ccnd1 (12443): G1/S-specific cyclin-D1 isoform 2 [K04503]
Cdh1 (12550): cadherin-1 preproprotein [K05689]
Cdk4 (12567): cyclin-dependent kinase 4 isoform 1 [K02089; EC 2.7.11.22]
Cdkn1a (12575): cyclin-dependent kinase inhibitor 1 [K06625]
Cdkn2a (12578): cyclin-dependent kinase inhibitor 2A isoform p19ARF [K06621]
Dapk2 (13143): death-associated protein kinase 2 isoform 2 [K08803; EC 2.7.11.1]
Dapk3 (13144): death-associated protein kinase 3 isoform b [K08803; EC 2.7.11.1]
E2f1 (13555): transcription factor E2F1 isoform a [K17454]
E2f3 (13557): transcription factor E2F3 isoform E2f3a [K06620]
Egf (13645): pro-epidermal growth factor isoform 1 preproprotein [K04357]
Egfr (13649): epidermal growth factor receptor isoform 1 precursor [K04361; EC 2.7.10.1]
Erbb2 (13866): receptor tyrosine-protein kinase erbB-2 precursor [K05083; EC 2.7.10.1]
Fgfr3 (14184): fibroblast growth factor receptor 3 isoform 1 precursor [K05094; EC 2.7.10.1]
Hbegf (15200): proheparin-binding EGF-like growth factor precursor [K08523]
Hras (15461): GTPase HRas isoform 1 [K02833]
Kras (16653): GTPase KRas isoform 2 [K07827]
Mdm2 (17246): E3 ubiquitin-protein ligase Mdm2 isoform 1 [K06643; EC 2.3.2.27]
Mmp2 (17390): 72 kDa type IV collagenase preproprotein [K01398; EC 3.4.24.24]
Mmp9 (17395): matrix metalloproteinase-9 preproprotein [K01403; EC 3.4.24.35]
Myc (17869): myc proto-oncogene protein isoform a [K04377]
Nras (18176): GTPase NRas [K07828]
Rb1 (19645): retinoblastoma-associated protein [K06618]
Src (20779): proto-oncogene tyrosine-protein kinase Src isoform 2 [K05704; EC 2.7.10.2]
Thbs1 (21825): thrombospondin-1 isoform 2 precursor [K16857]
Trp53 (22059): cellular tumor antigen p53 isoform a [K04451]
Upk3a (22270): uroplakin-3a precursor [K19520]
Vegfa (22339): vascular endothelial growth factor A, long form isoform 1 [K05448]
E2f2 (242705): transcription factor E2F2 isoform 1 [K09389]
Map2k1 (26395): dual specificity mitogen-activated protein kinase kinase 1 isoform 1 [K04368; EC 2.7.12.2]
Map2k2 (26396): dual specificity mitogen-activated protein kinase kinase 2 isoform 1 [K04369; EC 2.7.12.2]
Mapk1 (26413): mitogen-activated protein kinase 1 [K04371; EC 2.7.11.24]
Mapk3 (26417): mitogen-activated protein kinase 3 [K04371; EC 2.7.11.24]
Rassf1 (56289): ras association domain-containing protein 1 isoform 1 [K09850]
Dapk1 (69635): death-associated protein kinase 1 isoform 2 [K08803; EC 2.7.11.1]
Tymp (72962): thymidine phosphorylase [K00758; EC 2.4.2.4]
Rps6ka5 (73086): ribosomal protein S6 kinase alpha-5 isoform 1 [K04445; EC 2.7.11.1]
Mmp1a (83995): interstitial collagenase A preproprotein [K01388; EC 3.4.24.7]
Mmp1b (83996): interstitial collagenase B preproprotein [K01388; EC 3.4.24.7]

The pathway described above: Bladder cancer - Mus musculus (house mouse)
KEGG pathway mmu05219
Class: Human Diseases > Cancer: specific types

The urothelium covers the luminal surface of almost the entire urinary tract, extending from the renal pelvis, through the ureter and bladder, to the proximal urethra. The majority of urothelial carcinoma are bladder carcinomas, and urothelial carcinomas of the renal pelvis and ureter account for only approximately 7% of the total. Urothelial tumours arise and evolve through divergent phenotypic pathways. Some tumours progress from urothelial hyperplasia to low-grade non-invasive superficial papillary tumours. More aggressive variants arise either from flat, high-grade carcinoma in situ (CIS) and progress to invasive tumours, or they arise de novo as invasive tumours. Low-grade papillary tumors frequently show a constitutive activation of the receptor tyrosine kinase-Ras pathway, exhibiting activating mutations in the HRAS and fibroblast growth factor receptor 3 (FGFR3) genes. In contrast, CIS and invasive tumors frequently show alterations in the TP53 and RB genes and pathways. Invasion and metastases are promoted by several factors that alter the tumour microenvironment, including the aberrant expression of E-cadherins (E-cad), matrix metalloproteinases (MMPs), angiogenic factors such as vascular endothelial growth factor (VEGF).

[Diseases]
Bladder cancer (H00022)

[Related pathways]
MAPK signaling pathway; ErbB signaling pathway; Cell cycle; p53 signaling pathway; VEGF signaling pathway; Adherens junction

[References]
Mitra AP et al. Molecular pathways in invasive bladder cancer: new insights into mechanisms, progression, and target identification. J Clin Oncol 24:5552-64 (2006) doi:10.1200/JCO.2006.08.2073
Wolff EM et al. Mechanisms of Disease: genetic and epigenetic alterations that drive bladder cancer. Nat Clin Pract Urol 2:502-10 (2005) doi:10.1038/ncpuro0318
Wu XR. Urothelial tumorigenesis: a tale of divergent pathways. Nat Rev Cancer 5:713-25 (2005) doi:10.1038/nrc1697
Brown NS et al. Thymidine phosphorylase induces carcinoma cell oxidative stress and promotes secretion of angiogenic factors. Cancer Res 60:6298-302 (2000)
Bellmunt J et al. Novel approaches with targeted therapies in bladder cancer. Therapy of bladder cancer by blockade of the epidermal growth factor receptor family. Crit Rev Oncol Hematol 46 Suppl:S85-104 (2003) doi:10.1016/S1040-8428(03)00067-2
Sugano K and Kakizoe T. Genetic alterations in bladder cancer and their clinical applications in molecular tumor staging. Nat Clin Pract Urol 3:642-52 (2006) doi:10.1038/ncpuro0649
Dunn KL et al. The Ras-MAPK signal transduction pathway, cancer and chromatin remodeling. Biochem Cell Biol 83:1-14 (2005) doi:10.1139/o04-121
Williams SG and Stein JP. Molecular pathways in bladder cancer. Urol Res 32:373-85 (2004) doi:10.1007/s00240-003-0345-y
